Target: Irf2bp2
Organism: Mus musculus (translated from human by orthology)
Evidence: text mining, prediction, high-throughput screens or automatic expansion of pathway diagrams; not curated as such by hand
Identifier: E9Q1P8
Protein name: Interferon regulatory factor 2-binding protein 2

Text-mined or predicted regulation:
- Transcription factors without a cited paper, each regulates transcription of Irf2bp2: Bach1, Bcl11a, Cebpd, E2f1, Etv4, Foxp2, Hbp1, Klf1, Klf13, Kmt2a, Mbd1, Mxi1, Mybl2, Myc, Mycn, Nfkb1, Nrf1, Pax6, Rela, Smad5, Sox13, Sox9, Tbp, Tead4, Tfdp1, Usf2, Yy1, Zbtb33, Zeb1, Zfp644, Znf318, Znf740 [ReMap, DoRothEA confidence D]; Bhlhe40 [ARACNe-GTEx, ReMap, DoRothEA confidence C]; Cebpa, Ctcf, Egr1, Esr1, Mitf, Sox2, Stat1, Tfap2c [PAZAR, DoRothEA confidence D]; Ep300, Foxa2, Gata1, Jund, Maff, Mafk, Rad21, Tcf4, Trim28 [ENCODE-proximal]; Epas1, Ets1, Vdr [PAZAR, ReMap, DoRothEA confidence B]; Fos [ENCODE-proximal, JASPAR, PAZAR, DoRothEA confidence C]; Foxa1, Gata2, Hnf4a [ENCODE-proximal, PAZAR, DoRothEA confidence D]